Coenzyme A biosynthesis in Thermococcus profundus

Class: Cofactor biosynthesis. Proteins placed by automatic annotation (unreviewed entries).

Sub-pathway: CoA from (R)-pantothenate
Step 3 of 5: phosphopantothenoylcysteine decarboxylase (EC 4.1.1.36); phosphopantothenate--cysteine ligase (CTP) (EC 6.3.2.5). Genes: coaBC (A3L09_07385, A0A2Z2M9R6)
  N-[(R)-4-phosphopantothenoyl]-L-cysteine + H(+) = (R)-4'-phosphopantetheine + CO2 [RHEA:16793]
  (R)-4'-phosphopantothenate + L-cysteine + CTP = N-[(R)-4-phosphopantothenoyl]-L-cysteine + CMP + diphosphate + H(+) [RHEA:19397]
Step 4 of 5: pantetheine-phosphate adenylyltransferase (EC 2.7.7.3). Genes: coaD (A3L09_01275, A0A2Z2M737)
  (R)-4'-phosphopantetheine + ATP + H(+) = 3'-dephospho-CoA + diphosphate [RHEA:19801]

Not placed at a step:
Member: 3-methyl-2-oxobutanoate hydroxymethyltransferase (EC 2.1.2.11). Genes: panB (A3L09_07270, A0A2Z2M9P7)
  (6R)-5,10-methylene-5,6,7,8-tetrahydrofolate + 3-methyl-2-oxobutanoate + H2O = 2-dehydropantoate + (6S)-5,6,7,8-tetrahydrofolate [RHEA:11824]
Member: 2-dehydropantoate 2-reductase (EC 1.1.1.169). Genes: A3L09_10485 (A0A2Z2MIC0)
  (R)-pantoate + NADP(+) = 2-dehydropantoate + NADPH + H(+) [RHEA:16233]
  (R)-pantoate + NAD(+) = 2-dehydropantoate + NADH + H(+) [RHEA:61292]
Member: aspartate 1-decarboxylase (EC 4.1.1.11). Genes: mfnA (A3L09_01855, A0A2Z2MJG8)
  L-aspartate + H(+) = beta-alanine + CO2 [RHEA:19497]
Member: 4-phosphopantoate--beta-alanine ligase (EC 6.3.2.36). Genes: A3L09_00310 (A0A2Z2M683)
  (R)-4-phosphopantoate + beta-alanine + ATP = (R)-4'-phosphopantothenate + AMP + diphosphate + H(+) [RHEA:27930]
Member: pantoate kinase (EC 2.7.1.169). Genes: A3L09_04340 (A0A2Z2M8C5)
  (R)-pantoate + ATP = (R)-4-phosphopantoate + ADP + H(+) [RHEA:28246]
Member: GTP-dependent dephospho-CoA kinase (EC 2.7.1.237). Genes: A3L09_09680 (A0A2Z2MNL1)
  3'-dephospho-CoA + GTP = GDP + CoA + H(+) [RHEA:61156]
